Cysteine biosynthesis in Aminobacter aminovorans KCTC 2477

Genome GCF_001605015.1 (Alphaproteobacteria); 7 of 8 orthologous groups present.

- CysN, Sulfate adenylyltransferase large subunit (COG2895; EC 2.7.7.4): AA2016_RS23700 (WP_067964444.1, 645 aa)
  sulfate + ATP + H(+) = adenosine 5'-phosphosulfate + diphosphate
- CysC, Adenylylsulfate kinase (COG0529; EC 2.7.1.25): AA2016_RS23700 (WP_067964444.1, 645 aa)
  adenosine 5'-phosphosulfate + ATP = 3'-phosphoadenylyl sulfate + ADP + H(+)
- CysH, Phosphoadenylyl sulfate (PAPS) reductase (COG0175; EC 1.8.4.8): AA2016_RS01340 (WP_067954904.1, 252 aa), AA2016_RS23705 (WP_067964446.1, 301 aa)
  [thioredoxin]-disulfide + sulfite + adenosine 3',5'-bisphosphate + 2 H(+) = [thioredoxin]-dithiol + 3'-phosphoadenylyl sulfate
- CysJ, Sulfite reductase alpha subunit (flavoprotein) (COG0369; EC 1.8.1.2): AA2016_RS00720 (WP_067954678.1, 735 aa)
  hydrogen sulfide + 3 NADP(+) + 3 H2O = sulfite + 3 NADPH + 4 H(+)
- CysI, Sulfite reductase beta subunit (hemoprotein) (COG0155; EC 1.8.1.2): AA2016_RS01345 (WP_067954905.1, 556 aa)
  hydrogen sulfide + 3 NADP(+) + 3 H2O = sulfite + 3 NADPH + 4 H(+)
- CysE, Serine acetyltransferase (COG1045; EC 2.3.1.30): AA2016_RS16320 (WP_067961524.1, 282 aa)
  L-serine + acetyl-CoA = O-acetyl-L-serine + CoA
- CysK, Cysteine synthase (COG0031; EC 2.5.1.47): AA2016_RS00345 (WP_067954523.1, 326 aa), AA2016_RS02785 (WP_067965837.1, 462 aa), AA2016_RS05660 (WP_067956319.1, 492 aa), AA2016_RS17140 (WP_067961795.1, 343 aa), AA2016_RS25380 (WP_067965039.1, 344 aa), AA2016_RS31670 (WP_157097293.1, 345 aa)
  O-acetyl-L-serine + hydrogen sulfide = L-cysteine + acetate
Not found in this genome: MET3 (COG2046)
